# Phytohormone action > abscisic acid > perception and signalling > receptor activities > cytoplasm-localized receptor complex

Organism: Zea mays
Source: MapMan bin assignment (MapMan store resource 537)

Phytohormone action > abscisic acid > perception and signalling > receptor activities > cytoplasm-localized receptor complex > receptor component PYL/RCAR (13):
LOC100216590, LOC100272864, LOC100273048, LOC100273694, LOC100274679, LOC100280849, LOC100281868, LOC100284319, LOC100382238, LOC100383409, LOC100383950, LOC103634514, LOC103646020

Phytohormone action > abscisic acid > perception and signalling > receptor activities > cytoplasm-localized receptor complex > regulatory phosphatase component (5):
LOC100281468, LOC100283932, LOC100381549, LOC103630796, LOC109941434

Identifier: 11.1.2.1.1
Parent bin: Phytohormone action > abscisic acid > perception and signalling > receptor activities
Child terms with annotated genes: Phytohormone action > abscisic acid > perception and signalling > receptor activities > cytoplasm-localized receptor complex > receptor component PYL/RCAR (13); Phytohormone action > abscisic acid > perception and signalling > receptor activities > cytoplasm-localized receptor complex > regulatory phosphatase component (5)
